Organism: Thermosipho japonicus. Proteins placed by automatic annotation (unreviewed entries).

Sub-pathway: UDP-alpha-D-glucuronate from UDP-alpha-D-glucose
Step 1 of 1: UDP-glucose 6-dehydrogenase (EC 1.1.1.22). Genes: HNP65_001266 (A0A841GNR9)
  UDP-alpha-D-glucose + 2 NAD(+) + H2O = UDP-alpha-D-glucuronate + 2 NADH + 3 H(+) [RHEA:23596]

Pathway: UDP-alpha-D-glucuronate biosynthesis (nucleotide-sugar biosynthesis) in Thermosipho japonicus.
